Lipoprotein biosynthesis (diacylglyceryl transfer) in Bacillus fungorum

Class: Protein modification. Proteins placed by automatic annotation (unreviewed entries).

Member: phosphatidylglycerol--prolipoprotein diacylglyceryl transferase (EC 2.5.1.145). Genes: lgt (CO726_09575, A0A2G6QFD7)
  L-cysteinyl-[prolipoprotein] + a 1,2-diacyl-sn-glycero-3-phospho-(1'-sn-glycerol) = an S-1,2-diacyl-sn-glyceryl-L-cysteinyl-[prolipoprotein] + sn-glycerol 1-phosphate + H(+) [RHEA:56712]
